Path2Models BMID000000142260: Fructose and mannose metabolism
Organism: Candidatus Nitrosopumilus koreensis AR1
11 reactions and 7 genes.
The model assigns no subsystems; reactions are grouped by the KEGG pathway of their KEGG reaction, so a group may be only a fragment of its pathway. Arrows are two-way because the pipeline did not curate directions.

1. D-fructose-1,6-bisphosphate D-glyceraldehyde-3-phosphate-lyase (glycerone-phosphate-forming) (MNXR2184_i), EC 4.1.2.13
   D-fructofuranose 1,6-bisphosphate(4-) <=> D-glyceraldehyde 3-phosphate + glycerone phosphate  (intracellular)
   Genes: NKOR_RS02850 or fbp

2. D-glyceraldehyde-3-phosphate aldose-ketose-isomerase (MNXR5115_i), EC 5.3.1.1
   glycerone phosphate <=> D-glyceraldehyde 3-phosphate  (intracellular)
   Genes: tpiA

3. D-Fructose 1-phosphate D-glyceraldehyde-3-phosphate-lyase (MNXR2185_i), EC 4.1.2.13
   D-glyceraldehyde + glycerone phosphate <=> D-fructofuranose 1-phosphate(2-)  (intracellular)
   Genes: NKOR_RS02850 or fbp

4. D-Fructose-1,6-bisphosphate 1-phosphohydrolase (MNXR39683_i), EC 3.1.3.11
   H2O + D-fructofuranose 1,6-bisphosphate(4-) <=> beta-D-fructofuranose 6-phosphate(2-) + phosphate  (intracellular)
   Genes: fbp

5. ATP:D-fructose 6-phosphotransferase (MNXR35952_i), EC 2.7.1.1, 2.7.1.4
   H(+) + ADP + beta-D-fructofuranose 6-phosphate(2-) <=> beta-D-fructofuranose + ATP  (intracellular)
   Genes: NKOR_RS08525

6. ATP:D-fructose-6-phosphate 1-phosphotransferase (MNXR39694_i), EC 2.7.1.11
   H(+) + D-fructofuranose 1,6-bisphosphate(4-) + ADP <=> ATP + beta-D-fructofuranose 6-phosphate(2-)  (intracellular)
   Genes: fbp

7. diphosphate:D-fructose-6-phosphate 1-phosphotransferase (MNXR39690_i), EC 2.7.1.90
   H(+) + D-fructofuranose 1,6-bisphosphate(4-) + phosphate <=> diphosphate(3-) + beta-D-fructofuranose 6-phosphate(2-)  (intracellular)
   Genes: fbp

8. GTP:alpha-D-mannose-1-phosphate guanylyltransferase (MNXR3412_i), EC 2.7.7.13
   H(+) + GTP + alpha-D-mannose 1-phosphate(2-) <=> diphosphate(3-) + GDP-alpha-D-mannose  (intracellular)
   Genes: NKOR_RS02780

9. GDP:D-mannose-1-phosphate guanylyltransferase (MNXR55693_i), EC 2.7.7.22
   H(+) + GDP-alpha-D-mannose + phosphate <=> H(+) + GDP(2-) + alpha-D-mannose 1-phosphate(2-)  (intracellular)
   Genes: NKOR_RS02780

10. D-mannose 6-phosphate 1,6-phosphomutase (MNXR4351_i), EC 5.4.2.8
   alpha-D-mannose 1-phosphate(2-) <=> D-mannopyranose 6-phosphate(2-)  (intracellular)
   Genes: glmM

11. GDP-L-fucose:NADP+ 4-oxidoreductase (3,5-epimerizing) (MNXR2597_i), EC 1.1.1.271
   H(+) + GDP-4-dehydro-6-deoxy-alpha-D-mannose(2-) + NADPH <=> GDP-beta-L-fucose(2-) + NADP(+)  (intracellular)
   Genes: NKOR_RS00410

Genes: NKOR_RS02850, fbp, tpiA, NKOR_RS08525, glmM, NKOR_RS00410, NKOR_RS02780